Organism: Solanum pennellii
Source: SpennelliiCyc enzyme list, placed on PMN pathways by enzyme name (computationally predicted pathway/genome database)

Steps:
1. GTP + H2O => H+ + formate + 7,8-dihydroneopterin 3'-triphosphate (EC 3.5.4.16)
   enzyme: GTP cyclohydrolase I, encoded by Sopen06g034620
2. 7,8-dihydroneopterin 3'-triphosphate + H2O => H+ + 7,8-dihydroneopterin 3'-phosphate + diphosphate (EC 3.6.1.67)
   enzyme: dihydroneopterin triphosphate diphosphatase, encoded by Sopen03g007670, Sopen05g005830
3. 7,8-dihydroneopterin 3'-phosphate + H2O => D-erythro-7,8-dihydroneopterin + phosphate (EC 3.6.1)
   no enzyme is linked to this step in the database
4. D-erythro-7,8-dihydroneopterin => glycolaldehyde + 6-(hydroxymethyl)-7,8-dihydropterin (EC 4.1.2.25)
   enzyme: dihydroneopterin aldolase, encoded by Sopen10g030440
5. 6-(hydroxymethyl)-7,8-dihydropterin + ATP => H+ + (7,8-dihydropterin-6-yl)methyl diphosphate + AMP (EC 2.7.6.3)
   enzyme: 2-amino-4-hydroxy-6-hydroxymethyldihydropteridine diphosphokinase, encoded by Sopen05g006880

Genes (5): Sopen06g034620, Sopen03g007670, Sopen05g005830, Sopen10g030440, Sopen05g006880

This is the pathway 6-hydroxymethyl-dihydropterin diphosphate biosynthesis I

Identifier: PWY-6147
Pathway class: 6-Hydroxymethyl-Dihydropterin Diphosphate Biosynthesis
Evidence in the reference record: experimental

Summary (from the reference record of this pathway):
6-hydroxymethyl-dihydropterin diphosphate is the pterin precursor for the biosynthesis of several important cofactors, including tetrahydrofolate, methanopterin and sarcinapterin. This pterin is synthesized from GTP in a pathway that starts with GTP cyclohydrolase I, which converts GTP into 7,8-dihydroneopterin triphosphate. The triphosphate motif is removed by process that is still not completely understood, and the resulting 7,8-dihydro-D-neopterin is converted to 6-hydroxymethyl-7,8-dihydropterin by dihydroneopterin aldolase (FolB). In plants the pterin moiety is formed from GTP in the cytosol.
